One subsystem of EMBL GEMs Pseudomonas resinovorans NBRC 106553, a genome-scale metabolic model of Pseudomonas resinovorans NBRC 106553: 70 reactions and 91 genes.
The model file names no subsystems; reactions are grouped by the subsystem or pathway that their identifiers have in BiGG, VMH, KEGG or MetaCyc, so a group may be only a fragment of its pathway.

1. 2hh24dd hydratase
   H2O + 2-Hydroxyhepta-2-4-dienedioate → 2,4-Dihydroxyhept-2-enedioate  (cytosol)
   Genes: WP_016491564.1

2. 2,4-dihydroxyhept-2-ene-1,7-dioic acid aldolase, EC 4.1.2.52
   2,4-Dihydroxyhept-2-enedioate → Pyruvate + Succinic semialdehyde  (cytosol)
   Genes: WP_016491563.1

3. Methylisocitrate lyase, EC 4.1.3.30
   Methylisocitrate ⇌ Pyruvate + Succinate  (cytosol)
   Genes: WP_016493593.1 or WP_041770449.1

4. Propanoyl-CoA: succinate CoA-transferase, EC 2.8.3.1
   Propanoyl-CoA + Succinate → Propionate (n-C3:0) + Succinyl-CoA  (cytosol)
   Genes: WP_016490055.1 or WP_016490699.1

5. 3-(3-hydroxy-phenyl)propionate hydroxylase, EC 1.14.13.127
   3-(3-hydroxy-phenyl)propionate + H+ + NADH + O2 → 3-(2,3-Dihydroxyphenyl)propanoate + H2O + NAD+  (cytosol)

6. 2,3-dihydroxypheylpropionate 1,2-dioxygenase, EC 1.13.11.16
   3-(2,3-Dihydroxyphenyl)propanoate + O2 → H+ + 2-Hydroxy-6-oxonona-2,4-diene-1,9-dioate  (cytosol)

7. 2-hydroxy-6-ketonona-2,4-dienedioic acid hydrolase, EC 3.7.1.14
   H2O + 2-Hydroxy-6-oxonona-2,4-diene-1,9-dioate → H+ + 2-Oxopent-4-enoate + Succinate  (cytosol)
   Genes: WP_016493250.1

8. 2-oxopent-4-enoate hydratase, EC 4.2.1.80
   H2O + 2-Oxopent-4-enoate → 4-Hydroxy-2-oxopentanoate  (cytosol)
   Genes: WP_011077885.1 or WP_016491564.1

9. 4-hydroxy-2-oxopentanoate aldolase, EC 4.1.3.39
   4-Hydroxy-2-oxopentanoate → Acetaldehyde + Pyruvate  (cytosol)
   Genes: WP_016491318.1 or WP_016493251.1 or WP_019367563.1

10. Aldehyde dehydrogenase (acetaldehyde, NAD), EC 1.2.1.5
   Acetaldehyde + H2O + NAD+ → Acetate + 2 H+ + NADH  (cytosol)
   Genes: WP_016490565.1 or WP_016490706.1 or WP_016491399.1 or WP_016492582.1 or WP_016493010.1 or WP_016493059.1 or WP_016493130.1 or WP_016494205.1 or WP_016494588.1 or WP_016495010.1 or WP_041770814.1 or WP_041770861.1

11. Aldehyde dehydrogenase (acetaldehyde, NADP), EC 1.2.1.5
   Acetaldehyde + H2O + NADP+ → Acetate + 2 H+ + NADPH  (cytosol)
   Genes: WP_016492582.1 or WP_041770814.1

12. 5-dehydro-D-gluconate reductase, EC 1.1.1.69
   5-Dehydro-D-gluconate + H+ + NADPH ⇌ D-Gluconate + NADP+  (cytosol)
   Genes: WP_016492684.1

13. Gluconokinase, EC 2.7.1.12
   ATP + D-Gluconate → 6-Phospho-D-gluconate + ADP + H+  (cytosol)
   Genes: WP_016492206.1

14. Arabinose-5-phosphate isomerase, EC 5.3.1.13
   D-Ribulose 5-phosphate ⇌ D-Arabinose 5-phosphate  (cytosol)
   Genes: WP_016490968.1

15. N-acetylmuramate 6-phosphate hydrolase, EC 4.2.1.126
   N-acetylmuramate 6-phosphate + H2O → N-Acetyl-D-glucosamine 6-phosphate + D-Lactate  (cytosol)

16. Alcohol dehydrogenase (methanol), EC 1.1.1.244
   Methanol + NAD+ ⇌ Formaldehyde + H+ + NADH  (cytosol)
   Genes: WP_016493004.1

17. Alcohol dehydrogenase (glycerol), EC 1.1.1.72
   D-Glyceraldehyde + H+ + NADH ⇌ Glycerol + NAD+  (cytosol)
   Genes: WP_016492523.1 or WP_016494371.1 or (WP_016492312.1 and WP_016494404.1)

18. Glycerol dehydrogenase, EC 1.1.1.6
   Glycerol + NAD+ → Dihydroxyacetone + H+ + NADH  (cytosol)
   Genes: WP_041770270.1

19. Glycerol kinase, EC 2.7.1.30
   ATP + Glycerol → ADP + Glycerol 3-phosphate + H+  (cytosol)
   Genes: WP_016494197.1

20. Glycerol-3-phosphate dehydrogenase (NADP), EC 1.1.1.94
   Glycerol 3-phosphate + NADP+ ⇌ Dihydroxyacetone phosphate + H+ + NADPH  (cytosol)
   Genes: WP_016492124.1

21. Alcohol dehydrogenase (butanol), EC 1.1.1, 1.1.1.-
   NAD+ + Butanol ⇌ Butanal + H+ + NADH  (cytosol)
   Genes: WP_016492523.1 or WP_016493004.1

22. Aldehyde dehydrogenase (butanal, NAD)
   Butanal + H2O + NAD+ → Butyrate (n-C4:0) + 2 H+ + NADH  (cytosol)
   Genes: WP_016494205.1

23. Aldehyde dehydrogenase (phenylacetaldehyde, NAD), EC 1.2.1.5
   H2O + NAD+ + Phenylacetaldehyde ⇌ 2 H+ + NADH + Phenylacetic acid  (cytosol)
   Genes: WP_016493134.1 or WP_016493498.1

24. Phenylacetate-CoA ligase, EC 6.2.1.30
   ATP + CoA + Phenylacetic acid → AMP + Phenylacetyl-CoA + Diphosphate  (cytosol)
   Genes: WP_016493145.1

25. Ring 1,2-phenylacetyl-CoA epoxidase (NADPH)
   H+ + NADPH + O2 + Phenylacetyl-CoA → H2O + NADP+ + Ring 1,2-epoxyphenylacetyl-CoA  (cytosol)

26. Ring 1,2-epoxyphenylacetyl-CoA isomerase (oxepin-CoA forming)
   Ring 1,2-epoxyphenylacetyl-CoA ⇌ 2-oxepin-2(3H)-ylideneacetyl-CoA  (cytosol)
   Genes: WP_016493904.1

27. Oxepin-CoA hydrolase/ 3-oxo-5,6-dehydrosuberyl-CoA semialdehyde dehydrogenase (NADP+)
   2-oxepin-2(3H)-ylideneacetyl-CoA + 2 H2O + NADP+ → 3-oxo-5,6-dehydrosuberyl-CoA + 2 H+ + NADPH  (cytosol)
   Genes: WP_016490721.1

28. 3-oxo-5,6-dehydrosuberyl-CoA thiolase, EC 2.3.1.223
   3-oxo-5,6-dehydrosuberyl-CoA + CoA → 2,3-dehydroadipyl-CoA + Acetyl-CoA  (cytosol)
   Genes: WP_016491280.1 and WP_016493904.1

29. 2,3-dehydroadipyl-CoA hydratase, EC 4.2.1.17
   2,3-dehydroadipyl-CoA + H2O ⇌ (3S)-3-Hydroxyadipyl-CoA  (cytosol)
   Genes: WP_016494156.1 or WP_016495264.1

30. 3-hydroxyadipyl-CoA dehydrogenase (NAD+), EC 1.1.1.35
   (3S)-3-Hydroxyadipyl-CoA + NAD+ ⇌ H+ + NADH + 3-Oxoadipyl-CoA  (cytosol)
   Genes: WP_016490362.1

31. Aldehyde dehydrogenase (propanal, NADP)
   H2O + NADP+ + Propanal → 2 H+ + NADPH + Propionate (n-C3:0)  (cytosol)
   Genes: WP_016492582.1

32. L-fucose isomerase, EC 5.3.1.3
   D Arabinose ⇌ D-Ribulose  (cytosol)
   Genes: WP_041770404.1

33. Arginine deiminase, EC 3.5.3.6
   L-Arginine + H2O → L-Citrulline + Ammonium  (cytosol)
   Genes: WP_016495246.1

34. 3,5-cyclic-nucleotide phosphodiesterase
   H2O + Cyclic diguanosine monophosphate → H+ + 5-Phosphoguanylyl(3->5)guanosine  (cytosol)
   Genes: WP_003455569.1 or WP_016490466.1 or WP_016491238.1 or WP_016492935.1 or WP_016495243.1 or WP_016495455.1 or WP_041770107.1 or WP_041770160.1 or WP_041770463.1

35. D(-)-tartrate dehydratase, EC 4.2.1.81
   D-tartrate → H2O + Oxaloacetate  (cytosol)
   Genes: WP_016493487.1

36. 2-methylcitrate synthase, EC 2.3.3.5
   H2O + Oxaloacetate + Propanoyl-CoA → 2-Methylcitrate + CoA + H+  (cytosol)
   Genes: WP_016493592.1

37. 2-methylcitrate dehydratase, EC 4.2.1.79
   2-Methylcitrate → Cis-2-Methylaconitate + H2O  (cytosol)
   Genes: WP_016492322.1

38. 2-methylisocitrate dehydratase, EC 4.2.1.99
   Cis-2-Methylaconitate + H2O ⇌ Methylisocitrate  (cytosol)
   Genes: WP_041770847.1

39. Formyl-CoA Transferase, EC 2.8.3.16
   Formyl-CoA + Oxalate ⇌ Formate + Oxalyl-CoA  (cytosol)
   Genes: WP_016490061.1 or WP_041770939.1

40. Fructose-1-phosphate kinase, EC 2.7.1.56
   ATP + D-Fructose 1-phosphate → ADP + D-Fructose 1,6-bisphosphate + H+  (cytosol)
   Genes: WP_016491587.1

41. Glycerol-2-phosphate phosphatase, EC 3.1.3.19
   Glycerol 2-phosphate + H2O → Glycerol + Phosphate  (cytosol)
   Genes: WP_016491064.1

42. Galactarate dehydratase, EC 4.2.1.42
   D-Galactarate → 5-Dehydro-4-deoxy-D-glucarate + H2O  (cytosol)
   Genes: WP_016490569.1

43. 5-dehydro-4-deoxyglucarate aldolase, EC 4.1.2.20
   5-Dehydro-4-deoxy-D-glucarate → 2-Hydroxy-3-oxopropanoate + Pyruvate  (cytosol)

44. Hydroxypyruvate isomerase, EC 5.3.1.22
   Hydroxypyruvate ⇌ 2-Hydroxy-3-oxopropanoate  (cytosol)
   Genes: WP_016491645.1 or WP_016491843.1

45. Tartronate semialdehyde reductase, EC 1.1.1.60
   2-Hydroxy-3-oxopropanoate + H+ + NADH ⇌ (R)-Glycerate + NAD+  (cytosol)
   Genes: WP_016491644.1 or WP_016491842.1

46. Aldose-1-epimerase, EC 5.1.3.3
   Beta D-Galactose → D-Galactose  (periplasm)
   Genes: WP_011078041.1

47. Glucarate dehydratase, EC 4.2.1.40
   D-Glucarate → 5-Dehydro-4-deoxy-D-glucarate + H2O  (cytosol)
   Genes: WP_016490566.1 or WP_016490568.1

48. Hexokinase (D-fructose:ATP), EC 2.7.1.4
   ATP + D-Fructose → ADP + D-Fructose 6-phosphate + H+  (cytosol)

49. Hydroxypyruvate reductase (NADH), EC 1.1.1.81
   H+ + Hydroxypyruvate + NADH → (R)-Glycerate + NAD+  (cytosol)
   Genes: WP_016491778.1 or WP_016494651.1

50. Hydroxypyruvate reductase (NADPH), EC 1.1.1.81
   H+ + Hydroxypyruvate + NADPH → (R)-Glycerate + NADP+  (cytosol)
   Genes: WP_016491778.1

51. Ketoinositol reductase
   Myo-Inositol + NADP+ ⇌ H+ + NADPH + 2-Inosose  (cytosol)

52. Lactaldehyde dehydrogenase, EC 1.2.1.22
   H2O + L-Lactaldehyde + NAD+ → 2 H+ + L-Lactate + NADH  (cytosol)
   Genes: WP_016492582.1 or WP_016494205.1 or WP_016494371.1 or WP_016494588.1

53. Lacaldehyde reductase (S-propane-1,2-diol forming), EC 1.1.1.77
   H+ + L-Lactaldehyde + NADH ⇌ (S)-Propane-1,2-diol + NAD+  (cytosol)
   Genes: WP_016492847.1 or WP_016495262.1

54. Malate decarboxylating oxidoreductase (decarboxylating), EC 1.1.1.83
   D-Malate + NAD+ → CO2 + NADH + Pyruvate  (cytosol)

55. Phosphoglycolate phosphatase, EC 3.1.3.18
   2-Phosphoglycolate + H2O → Glycolate + Phosphate  (cytosol)
   Genes: WP_016489986.1 or WP_016490495.1 or WP_016493668.1

56. Glycolate oxidase
   Glycolate + Ubiquinone-8 → Glyoxylate + Ubiquinol-8  (cytosol)
   Genes: (WP_016492721.1 and WP_016492722.1) or (WP_016492720.1 and WP_016492721.1 and WP_016492722.1)

57. Glycolate oxidase
   Glycolate + Menaquinone 8 → Glyoxylate + Menaquinol 8  (cytosol)
   Genes: (WP_016492721.1 and WP_016492722.1) or (WP_016492720.1 and WP_016492721.1 and WP_016492722.1)

58. Glycolate oxidase
   2-Demethylmenaquinone 8 + Glycolate → 2-Demethylmenaquinol 8 + Glyoxylate  (cytosol)
   Genes: (WP_016492721.1 and WP_016492722.1) or (WP_016492720.1 and WP_016492721.1 and WP_016492722.1)

59. Phosphomannomutase, EC 5.4.2.8
   D-Mannose 1-phosphate ⇌ D-Mannose 6-phosphate  (cytosol)
   Genes: WP_016495377.1

60. Taurine dioxygenase, EC 1.14.11.17
   2-Oxoglutarate + O2 + Taurine → Aminoacetaldehyde + CO2 + H+ + Sulfite + Succinate  (cytosol)
   Genes: WP_016490155.1 or WP_016492326.1

61. Alpha,alpha-trehalase (periplasm), EC 3.2.1.28
   H2O + Trehalose → 2 D-Glucose  (periplasm)

62. UDPglucose 4-epimerase, EC 5.1.3.2
   UDPglucose ⇌ UDPgalactose  (cytosol)
   Genes: WP_016490563.1 or WP_016490596.1 or WP_016492498.1

63. 3-methyl-2-oxopentanoate dehydrogenase (ferredoxin)
   (S)-3-Methyl-2-oxopentanoate + CoA + Ferredoxin (oxidized form 4:2) ⇌ CO2 + H+ + 2-Methylbutanoyl-CoA + Ferredoxin (reduced form 4:2)  (cytosol)

64. L-xylulokinase, EC 2.7.1.53
   ATP + L-Xylulose → ADP + H+ + L-Xylulose 5-phosphate  (cytosol)

65. L-xylulose 5-phosphate 3-epimerase, EC 5.1.3.22
   L-Xylulose 5-phosphate → L-Ribulose 5-phosphate  (cytosol)
   Genes: WP_016493604.1

66. L-ribulose-phosphate 4-epimerase, EC 5.1.3.4
   L-Ribulose 5-phosphate ⇌ D-Xylulose 5-phosphate  (cytosol)
   Genes: WP_016493604.1 or WP_041770597.1

67. Gamma-glutamyl-gamma aminobutyric acid dehydrogenase, EC 1.2.1.-
   Gamma-glutamyl-gamma-butyraldehyde + H2O + NADP+ ⇌ Gamma-glutamyl-gamma aminobutyric acid + 2 H+ + NADPH  (cytosol)
   Genes: WP_016493059.1 or WP_016494588.1 or WP_041770814.1

68. Gamma-glutamyl-gamma-aminobutyric acid hydrolase, EC 3.5.1.94
   Gamma-glutamyl-gamma aminobutyric acid + H2O → 4-Aminobutanoate + L-Glutamate  (cytosol)
   Genes: WP_016490173.1

69. Gamma glutamyl putrescine synthase, EC 6.3.1.11
   ATP + L-Glutamate + Putrescine → ADP + Gamma-glutamyl-putrescine + H+ + Phosphate  (cytosol)
   Genes: WP_041770086.1

70. Gamma glutamyl putrescine oxidase
   Gamma-glutamyl-putrescine + H2O + O2 → Gamma-glutamyl-gamma-butyraldehyde + Hydrogen peroxide + Ammonium  (cytosol)
   Genes: WP_016493512.1

Subsystem: Alternate Carbon Metabolism